S-adenosyl-L-methionine biosynthesis in Flagellimonas pacifica

Class: Amino-acid biosynthesis. Proteins placed by automatic annotation (unreviewed entries).

Sub-pathway: S-adenosyl-L-methionine from L-methionine
Step 1 of 1: methionine adenosyltransferase (EC 2.5.1.6). Genes: metK (SAMN06265377_2728, A0A285MZI8)
  L-methionine + ATP + H2O = S-adenosyl-L-methionine + phosphate + diphosphate [RHEA:21080]
